Organism: Mus musculus (translated from human by orthology)

Regulation collected from pathway and interaction resources:
1. Mark2 activates [this gene product] [HINT, PhosphoSite, REACH, RLIMS-P, SIGNOR, iPTMnet; PMID 19615732, 19945424, 35271311]
2. Myc (Myc proto-oncogene protein) inhibits [this gene product] [SPIKE; PMID 17093053]
3. Signalling regulators without a cited paper, each activates [this gene product]: Jun, Sp1 [Wang]; Pgam5, Ripk3 [KEGG]
4. Sp1 induces transcription of [this gene product] [ExTRI, ReMap, RegNetwork, TFactS, TRED, TRRD, TRRUST, DoRothEA confidence A; PMID 10871758, 11237613, 11997063, 15172107]
5. Gabpa (GA-binding protein alpha chain) induces transcription of [this gene product] [ARACNe-GTEx, ExTRI, GEREDB, ReMap, TFactS, DoRothEA confidence C; PMID 10359616, 11755781, 11997063]
6. En1 (Homeobox protein engrailed-1) represses transcription of [this gene product] [DoRothEA-A, ExTRI, HTRI, HTRIdb, TRRUST, DoRothEA confidence A; PMID 21672318]
7. Erf represses transcription of [this gene product] [ExTRI, TRRUST, DoRothEA confidence D; PMID 17507653]
8. Foxp3 (Forkhead box protein P3) regulates transcription of [this gene product] [HTRIdb; PMID 20554955]
9. Sp3 (Transcription factor Sp3) induces transcription of [this gene product] [ARACNe-GTEx, ExTRI, GEREDB, RegNetwork, TRED, TRRUST, DoRothEA confidence A; PMID 11237613]
10. Transcription factors without a cited paper, each regulates transcription of [this gene product]: E2f1 [PAZAR, ReMap, RegNetwork, TRED, DoRothEA confidence A]
11. Binding partners, no direction known: Dag1 [BioGRID, HINT, HPRD, IntAct, Lit-BM-17, SPIKE; PMID 10769203, 10767429, 35271311]; Dtna [BioGRID, HINT, HPRD, Lit-BM-17, SPIKE; PMID 9701558, 10767429, 35271311, 16713569]; Dtnb [HINT, HPRD, SPIKE; PMID 10545507, 33961781]; Ptpn12 [HPRD, SPIKE; PMID 15231748]; Snta1 [DIP, HINT, HPRD; PMID 8576247, 35271311]; Sntb1 [DIP, HINT, HPRD, SPIKE; PMID 7844150, 35271311, 8576247, 17145710]; Sntb2 [HINT, HPRD, IntAct, SPIKE; PMID 33961781, 35271311, 8576247, 10995443, 17145710]; [this gene product] [HINT, HPRD; PMID 10647184, 10995443]

Target: Utrn
Identifier: A0A1W2P8G5